# RNA biosynthesis > transcriptional regulation > transcriptional repression > transcriptional repressor (TIE/SPL)

Organism: Davidia involucrata
Source: MapMan bin assignment (PLAZA 5.0)

Genes assigned to this bin (6):
Dinv08361, Dinv14962, Dinv17387, Dinv18338, Dinv22349, Dinv41640

Identifier: 15.5.51.4
Parent bin: RNA biosynthesis > transcriptional regulation > transcriptional repression
